Pathway: Pentose and glucuronate interconversions - Burkholderia diffusa
KEGG pathway bdf00040
Organism: Burkholderia diffusa (Prokaryotes > Bacteria > Betaproteobacteria > Burkholderia)
Genes are placed on KEGG's reference pathway by orthology. The organism may not use every step.
Class: Metabolism > Carbohydrate metabolism

Reactions:
- UDP-glucose <=> UDP-glucuronate. UDP-glucose + H2O + 2 NAD+ <=> UDP-glucuronate + 2 NADH + 2 H+ (R00286, EC 1.1.1.22). Catalysed by UDPglucose 6-dehydrogenase: WI26_03370, WI26_04750, WI26_17895.
- D-Xylulose <=> D-Xylulose 5-phosphate. ATP + D-Xylulose <=> ADP + D-Xylulose 5-phosphate (R01639, EC 2.7.1.17). Catalysed by xylulokinase: WI26_12500, WI26_12585, WI26_28935.
- Pectate => Digalacturonate. Pectate + H2O <=> Digalacturonate + Pectate (R02360, EC 3.2.1.15). Catalysed by polygalacturonase: WI26_29565.
- D-Glucose 1-phosphate => UDP-glucose. UTP + D-Glucose 1-phosphate <=> Diphosphate + UDP-glucose (R00289, EC 2.7.7.9). Catalysed by UTP--glucose-1-phosphate uridylyltransferase: WI26_06500, WI26_18645, WI26_29365.
- D-Tagaturonate => D-Altronate. D-Altronate + NAD+ <=> D-Tagaturonate + NADH + H+ (R02555, EC 1.1.1.58). Catalysed by tagaturonate reductase: WI26_30395.
- D-Xylose => D-Xylonolactone. D-Xylose + NAD+ <=> D-Xylonolactone + NADH + H+ (R01429, EC 1.1.1.175). Catalysed by D-xylose 1-dehydrogenase: WI26_02650.
- D-Xylonate <=> 2-Dehydro-3-deoxy-D-xylonate. D-Xylonate <=> 2-Dehydro-3-deoxy-D-xylonate + H2O (R02429, EC 4.2.1.82). Catalysed by xylonate dehydratase: WI26_30445.
- 2,5-Dioxopentanoate => 2-Oxoglutarate. 2,5-Dioxopentanoate + NADP+ + H2O <=> 2-Oxoglutarate + NADPH + H+ (R00264, EC 1.2.1.26). Catalysed by 2,5-dioxopentanoate dehydrogenase: WI26_19400, WI26_25390.
- D-Xylose <=> D-Xylulose (R01432, EC 5.3.1.5). Catalysed by xylose isomerase: WI26_28940.
- Pectate => D-Galacturonate. Pectate + H2O <=> D-Galacturonate + Pectate (R01982, EC 3.2.1.15). Catalysed by polygalacturonase: WI26_29565.
- D-Ribulose 5-phosphate <=> D-Xylulose 5-phosphate (R01529, EC 5.1.3.1). Catalysed by ribulose-phosphate 3-epimerase: WI26_02205.
- D-Ribulose <=> D-Ribulose 5-phosphate. ATP + D-Ribulose <=> ADP + D-Ribulose 5-phosphate (R01526, EC 2.7.1.16). Catalysed by ribulokinase: WI26_23265.
- L-Ribulose <=> L-Ribulose 5-phosphate. ATP + L-Ribulose <=> ADP + L-Ribulose 5-phosphate (R02439, EC 2.7.1.16). Catalysed by ribulokinase: WI26_23265.
- D-Arabitol <=> D-Xylulose. D-Arabitol + NAD+ <=> D-Xylulose + NADH + H+ (R05604, EC 1.1.1.11). Catalysed by D-arabinitol 4-dehydrogenase: WI26_12495.
